L-proline biosynthesis in Geodermatophilus pulveris

Class: Amino-acid biosynthesis. Proteins placed by automatic annotation (unreviewed entries).

Sub-pathway: L-glutamate 5-semialdehyde from L-glutamate
Step 1 of 2: glutamate 5-kinase (EC 2.7.2.11). Genes: proB (SAMN06893096_11121, A0A239IKR6)
  L-glutamate + ATP = L-glutamyl 5-phosphate + ADP [RHEA:14877]
Step 2 of 2: glutamate-5-semialdehyde dehydrogenase (EC 1.2.1.41). Genes: proA (SAMN06893096_11142, A0A239IKK3)
  L-glutamate 5-semialdehyde + phosphate + NADP(+) = L-glutamyl 5-phosphate + NADPH + H(+) [RHEA:19541]

Sub-pathway: L-proline from L-glutamate 5-semialdehyde
Step 1 of 1: pyrroline-5-carboxylate reductase (EC 1.5.1.2). Genes: proC (SAMN06893096_10194, A0A239AN70)
  L-proline + NADP(+) = (S)-1-pyrroline-5-carboxylate + NADPH + 2 H(+) [RHEA:14109]
  L-proline + NAD(+) = (S)-1-pyrroline-5-carboxylate + NADH + 2 H(+) [RHEA:14105]

Not placed at a step:
Other members. Genes: SAMN06893096_103339 (A0A239DTV4)
